One subsystem of EMBL GEMs Roseicitreum antarcticum CGMCC 1 8894, a genome-scale metabolic model of Roseicitreum antarcticum CGMCC 1 8894: 16 reactions and 17 genes.
The model file names no subsystems; reactions are grouped by the subsystem or pathway that their identifiers have in BiGG, VMH, KEGG or MetaCyc, so a group may be only a fragment of its pathway.

- 2 H+ [cytosol] + 0.5 O2 [cytosol] + Ubiquinol-8 [cytosol] -> H2O [cytosol] + Ubiquinone-8 [cytosol] + 2 H+ [periplasm]. Cytochrome oxidase bd (ubiquinol-8: 2 protons) (periplasm), encoded by WP_092888866.1 and WP_092888869.1.
- Glycerol 3-phosphate + Ubiquinone-8 -> Dihydroxyacetone phosphate + Ubiquinol-8 in the cytosol. Glycerol-3-phosphate dehydrogenase (ubiquinone-8), encoded by WP_092884938.1.
- Ubiquinone-8 [cytosol] + D-Glucose [periplasm] + H2O [periplasm] -> Ubiquinol-8 [cytosol] + D-Gluconate [periplasm] + H+ [periplasm]. Glucose dehydrogenase (ubiquinone-8 as acceptor) (periplasm), encoded by WP_092886978.1.
- L-Lactate + Ubiquinone-8 -> Pyruvate + Ubiquinol-8 in the cytosol. L-Lactate dehydrogenase (ubiquinone) (EC 1.1.2.3), encoded by WP_092886975.1.
- L-Lactate + Menaquinone 8 -> Menaquinol 8 + Pyruvate in the cytosol. L-Lactate dehydrogenase (menaquinone) (EC 1.1.2.3), encoded by WP_092886975.1.
- H+ + Menaquinone 8 + Nicotinamide adenine dinucleotide - reduced -> Menaquinol 8 + Nicotinamide adenine dinucleotide in the cytosol. NADH dehydrogenase (menaquinone-8 & 0 protons), encoded by WP_092887091.1.
- H+ + Nicotinamide adenine dinucleotide - reduced + Ubiquinone-8 -> Nicotinamide adenine dinucleotide + Ubiquinol-8 in the cytosol. NADH dehydrogenase (ubiquinone-8 ), encoded by WP_092887091.1.
- Nicotinamide adenine dinucleotide + Nicotinamide adenine dinucleotide phosphate - reduced -> Nicotinamide adenine dinucleotide - reduced + Nicotinamide adenine dinucleotide phosphate in the cytosol. NAD transhydrogenase (EC 1.6.1.3), encoded by WP_092884471.1 and WP_092884473.1.
- H+ + Nicotinamide adenine dinucleotide phosphate - reduced + Ubiquinone -> Nicotinamide adenine dinucleotide phosphate + Ubiquinol in the cytosol. QRr, encoded by WP_092885430.1.
- Nicotinamide adenine dinucleotide - reduced [cytosol] + Nicotinamide adenine dinucleotide phosphate [cytosol] + 2 H+ [extracellular space] -> 2 H+ [cytosol] + Nicotinamide adenine dinucleotide [cytosol] + Nicotinamide adenine dinucleotide phosphate - reduced [cytosol]. NAD(P) transhydrogenase (EC 1.6.1.1), encoded by WP_092884471.1 and WP_092884473.1.
- Nicotinamide adenine dinucleotide - reduced [cytosol] + Nicotinamide adenine dinucleotide phosphate [cytosol] + 2 H+ [periplasm] -> 2 H+ [cytosol] + Nicotinamide adenine dinucleotide [cytosol] + Nicotinamide adenine dinucleotide phosphate - reduced [cytosol]. NAD(P) transhydrogenase (periplasm) (EC 1.6.1.1), encoded by WP_092884471.1 and WP_092884473.1.
- H+ + Nicotinamide adenine dinucleotide phosphate - reduced + Oxidized thioredoxin -> Nicotinamide adenine dinucleotide phosphate + Reduced thioredoxin in the cytosol. Thioredoxin reductase (NADPH) (EC 1.8.1.9), encoded by WP_092884988.1 or WP_092887220.1 or WP_092891218.1 or (WP_092884414.1 and WP_092884988.1) or (WP_092884988.1 and WP_092887220.1).
- 2 H+ [cytosol] + 2 Ferricytochrome c [cytosol] + Ubiquinol [cytosol] -> 2 H+ [extracellular space] + 2 Ferrocytochrome c C42H53FeN8O6S2 [cytosol] + Ubiquinone [cytosol]. CYO1a, no gene assigned.
- 0.5 O2 + 2 Ferrocytochrome c C42H53FeN8O6S2 -> H2O + 2 Ferricytochrome c in the cytosol. CYO1b, encoded by WP_092884692.1 and WP_092887725.1 and WP_092887734.1 and WP_092887736.1.
- 2-Demethylmenaquinol 8 [cytosol] + Dimethyl sulfoxide [extracellular space] -> 2-Demethylmenaquinone 8 [cytosol] + Dimethyl sulfide [extracellular space] + H2O [extracellular space]. Dimethyl sulfoxide reductase (Demethylmenaquinol 8), no gene assigned.
- 2-Demethylmenaquinone 8 + H+ + Nicotinamide adenine dinucleotide - reduced -> 2-Demethylmenaquinol 8 + Nicotinamide adenine dinucleotide in the cytosol. NADH dehydrogenase (demethylmenaquinone-8 & 0 protons), encoded by WP_092887091.1.

Subsystem: Oxidative Phosphorylation